7,8-dihydroneopterin triphosphate biosynthesis in Pelagerythrobacter marensis

Class: Cofactor biosynthesis. Proteins placed by automatic annotation (unreviewed entries).

Sub-pathway: 7,8-dihydroneopterin triphosphate from GTP
Step 1 of 1: GTP cyclohydrolase I (EC 3.5.4.16). Genes: folE (AM2010_1084, A0A0G3X975)
  GTP + H2O = 7,8-dihydroneopterin 3'-triphosphate + formate + H(+) [RHEA:17473]
